Lipoprotein biosynthesis (signal peptide cleavage) in Desulfamplus magnetovallimortis

Class: Protein modification. Proteins placed by automatic annotation (unreviewed entries).

Other members. Genes: lspA (MTBBW1_110005, A0A1W1H5G0)
